Biotin metabolism - Synechococcus sp. CB0101
KEGG pathway sync00780
Organism: Synechococcus sp. CB0101 (Prokaryotes > Bacteria > Cyanobacteriota > Synechococcus)
Projected from a reference pathway through KEGG orthologs, so not all of it need apply to this organism.
Class: Metabolism > Metabolism of cofactors and vitamins

Biotin (vitamin H or vitamin B7) is the essential cofactor of biotin-dependent carboxylases, such as pyruvate carboxylase and acetyl-CoA carboxylase. Mammals cannot synthesize biotin, while in bacteria, fungi, and plants it is synthesized from pimelate thioester through different pathways. In E. coli and many organisms, pimelate thioester is derived from malonyl-ACP. The pathway starts with the methylation to malonyl-ACP methyl ester, followed by the fatty acid chain elongation cycle to form pimeloyl-ACP methyl ester, which is then demethylated to form pimeloyl-ACP. Pimeloyl-ACP is converted to biotin through the final four steps in the biotin bicyclic ring assembly, which are conserved among biotin-producing organisms. In B. subtilis, biotin is derived from pimeloyl-ACP formed by oxidative cleavage of long-chain acyl-ACPs. Some bacteria synthesize biotin from pimeloyl-CoA derived from pimelate. Biotin is covalently attached to biotin-dependent carboxylase by biotin protein ligase, also known as holocarboxylase synthase in mammals, to form an active holocarboxylase. After degradation of the biotinylated carboxylase into biocytin, it is further degraded by biotinidase to release free biotin, which is recycled in holocarboxylase synthesis. Biotin is catabolized by beta-oxidation of the valeric acid side chain or oxidation of sulfur in the heterocyclic ring.

Pimeloyl-ACP biosynthesis, BioC-BioH pathway, malonyl-ACP => pimeloyl-ACP (module M00572, complete in this genome):
(1) Malonyl-[acyl-carrier protein] => Malonyl-[acp] methyl ester. S-Adenosyl-L-methionine + Malonyl-[acyl-carrier protein] <=> S-Adenosyl-L-homocysteine + Malonyl-[acp] methyl ester (R09543, EC 2.1.1.197). Catalysed by malonyl-CoA O-methyltransferase: CB0101_06955.
(2) Malonyl-[acp] methyl ester => 3-Ketoglutaryl-[acp] methyl ester. Malonyl-[acp] methyl ester + Malonyl-[acyl-carrier protein] <=> 3-Ketoglutaryl-[acp] methyl ester + CO2 + Acyl-carrier protein (R10115, EC 2.3.1.179). Catalysed by 3-oxoacyl-[acyl-carrier-protein] synthase II: fabF (CB0101_09215).
(3) 3-Ketoglutaryl-[acp] methyl ester => 3-Hydroxyglutaryl-[acp] methyl ester. 3-Ketoglutaryl-[acp] methyl ester + NADPH + H+ <=> 3-Hydroxyglutaryl-[acp] methyl ester + NADP+ (R10116, EC 1.1.1.100). Catalysed by 3-oxoacyl-[acyl-carrier protein] reductase: fabG (CB0101_13265).
(4) 3-Hydroxyglutaryl-[acp] methyl ester => Enoylglutaryl-[acp] methyl ester. 3-Hydroxyglutaryl-[acp] methyl ester <=> Enoylglutaryl-[acp] methyl ester + H2O (R10117, EC 4.2.1.59). Catalysed by 3-hydroxyacyl-[acyl-carrier-protein] dehydratase: fabZ (CB0101_06490).
(5) Enoylglutaryl-[acp] methyl ester => Glutaryl-[acp] methyl ester. Enoylglutaryl-[acp] methyl ester + NADPH + H+ <=> Glutaryl-[acp] methyl ester + NADP+ (R10118, EC 1.3.1.10). Catalysed by enoyl-[acyl-carrier protein] reductase I: fabI (CB0101_09580).
(6) Glutaryl-[acp] methyl ester => 3-Ketopimeloyl-[acp] methyl ester. Glutaryl-[acp] methyl ester + Malonyl-[acyl-carrier protein] <=> 3-Ketopimeloyl-[acp] methyl ester + CO2 + Acyl-carrier protein (R10119, EC 2.3.1.179). Catalysed by 3-oxoacyl-[acyl-carrier-protein] synthase II: fabF.
(7) 3-Ketopimeloyl-[acp] methyl ester => 3-Hydroxypimeloyl-[acp] methyl ester. 3-Ketopimeloyl-[acp] methyl ester + NADPH + H+ <=> 3-Hydroxypimeloyl-[acp] methyl ester + NADP+ (R10120, EC 1.1.1.100). Catalysed by 3-oxoacyl-[acyl-carrier protein] reductase: fabG.
(8) 3-Hydroxypimeloyl-[acp] methyl ester => Enoylpimeloyl-[acp] methyl ester. 3-Hydroxypimeloyl-[acp] methyl ester <=> Enoylpimeloyl-[acp] methyl ester + H2O (R10121, EC 4.2.1.59). Catalysed by 3-hydroxyacyl-[acyl-carrier-protein] dehydratase: fabZ.
(9) Enoylpimeloyl-[acp] methyl ester => Pimeloyl-[acyl-carrier protein] methyl ester. Enoylpimeloyl-[acp] methyl ester + NADPH + H+ <=> Pimeloyl-[acyl-carrier protein] methyl ester + NADP+ (R10122, EC 1.3.1.10). Catalysed by enoyl-[acyl-carrier protein] reductase I: fabI.
(10) Pimeloyl-[acyl-carrier protein] methyl ester => Pimeloyl-[acyl-carrier protein]. Pimeloyl-[acyl-carrier protein] methyl ester + H2O <=> Pimeloyl-[acyl-carrier protein] + Methanol (R09725, EC 3.1.1.85). Catalysed by pimeloyl-[acyl-carrier protein] methyl ester esterase: CB0101_06950.

Biotin biosynthesis, pimeloyl-ACP/CoA => biotin (module M00123, complete in this genome):
(1) Pimeloyl-[acyl-carrier protein] => 8-Amino-7-oxononanoate. Pimeloyl-[acyl-carrier protein] + L-Alanine <=> 8-Amino-7-oxononanoate + Acyl-carrier protein + CO2 (R10124, EC 2.3.1.47). Catalysed by 8-amino-7-oxononanoate synthase: CB0101_06945.
(2) New starting compound: Pimeloyl-CoA => 8-Amino-7-oxononanoate. Pimeloyl-CoA + L-Alanine <=> 8-Amino-7-oxononanoate + CoA + CO2 (R03210, EC 2.3.1.47). Catalysed by 8-amino-7-oxononanoate synthase: CB0101_06945.
(3) 8-Amino-7-oxononanoate => 7,8-Diaminononanoate. S-Adenosyl-L-methionine + 8-Amino-7-oxononanoate <=> S-Adenosyl-4-methylthio-2-oxobutanoate + 7,8-Diaminononanoate (R03231, EC 2.6.1.62). Catalysed by adenosylmethionine---8-amino-7-oxononanoate aminotransferase: bioA (CB0101_04770).
(4) 7,8-Diaminononanoate => Dethiobiotin. ATP + 7,8-Diaminononanoate + CO2 <=> ADP + Orthophosphate + Dethiobiotin (R03182, EC 6.3.3.3). Catalysed by dethiobiotin synthetase: bioD (CB0101_06960).
(5) Dethiobiotin => Biotin. Dethiobiotin + Sulfur donor + 2 S-Adenosyl-L-methionine + 2 e- + 2 H+ <=> Biotin + 2 L-Methionine + 2 5'-Deoxyadenosine (R01078, EC 2.8.1.6). Catalysed by biotin synthase: bioB (CB0101_12655).

Further reactions:
* 8-Amino-7-(carboxyamino)nonanoate => Dethiobiotin. 8-Amino-7-(carboxyamino)nonanoate + ATP <=> Dethiobiotin + ADP + Orthophosphate (R12934, EC 6.3.3.3). Catalysed by dethiobiotin synthetase: bioD.
* Biotin => Biotinyl-5'-AMP. ATP + Biotin <=> Diphosphate + Biotinyl-5'-AMP (R01074, EC 6.3.4.15). Catalysed by BirA family transcriptional regulator, biotin operon repressor / biotin---[acetyl-CoA-carboxylase] ligase: CB0101_13395.
* Biotinyl-5'-AMP => Holo-[carboxylase]. Biotinyl-5'-AMP + Apo-[carboxylase] <=> AMP + Holo-[carboxylase] (R05145, EC 6.3.4.15). Catalysed by BirA family transcriptional regulator, biotin operon repressor / biotin---[acetyl-CoA-carboxylase] ligase: CB0101_13395.

Modules complete in this genome:
* Biotin biosynthesis, pimeloyl-ACP/CoA => biotin (M00123)
* Pimeloyl-ACP biosynthesis, BioC-BioH pathway, malonyl-ACP => pimeloyl-ACP (M00572)
